D-alanine biosynthesis in Caldilinea aerophila DSM 14535 = NBRC 104270

Class: Amino-acid biosynthesis. Proteins placed by automatic annotation (unreviewed entries).

Sub-pathway: D-alanine from L-alanine
Step 1 of 1: alanine racemase (EC 5.1.1.1). Genes: alr (CLDAP_12500, I0I202)
  L-alanine = D-alanine [RHEA:20249]
